Pathway: Inositol phosphate metabolism - Brachyistius frenatus (kelp perch)
KEGG pathway bfre00562
Organism: Brachyistius frenatus (kelp perch) (Eukaryotes > Animals > Fishes > other Teleostei)
Derived from the reference map by orthology, which does not show that the pathway is active here.
Class: Metabolism > Carbohydrate metabolism

Inositol phosphate metabolism, PI=> PIP2 => Ins(1,4,5)P3 => Ins(1,3,4,5)P4 (module M00130, complete in this genome):
1) 1-Phosphatidyl-D-myo-inositol => 1-Phosphatidyl-1D-myo-inositol 4-phosphate. ATP + 1-Phosphatidyl-D-myo-inositol <=> ADP + 1-Phosphatidyl-1D-myo-inositol 4-phosphate (R03361, EC 2.7.1.67). Catalysed by phosphatidylinositol 4-kinase A: pi4kaa (138622336), pi4kab (138626292); phosphatidylinositol 4-kinase type 2: pi4k2b (138624598), pi4k2a (138633979); phosphatidylinositol 4-kinase B: pi4kb (138633830), 138636203.
2) 1-Phosphatidyl-1D-myo-inositol 4-phosphate => 1-Phosphatidyl-D-myo-inositol 4,5-bisphosphate. ATP + 1-Phosphatidyl-1D-myo-inositol 4-phosphate <=> ADP + 1-Phosphatidyl-D-myo-inositol 4,5-bisphosphate (R03469, EC 2.7.1.68). Catalysed by 1-phosphatidylinositol-4-phosphate 5-kinase: 138618187, pip5k1ca (138618842), 138619470, pip5k1ba (138625247), 138625274, pip5k1bb (138627209); phosphatidylinositol-4-phosphate 5-kinase-like protein 1: pip5kl1 (138634812), 138636799.
3) 1-Phosphatidyl-D-myo-inositol 4,5-bisphosphate => D-myo-Inositol 1,4,5-trisphosphate. 1-Phosphatidyl-D-myo-inositol 4,5-bisphosphate + H2O <=> D-myo-Inositol 1,4,5-trisphosphate + 1,2-Diacyl-sn-glycerol (R03435, EC 3.1.4.11). Catalysed by phosphatidylinositol phospholipase C, gamma-1: 138631715, plcg1 (138636877); phosphatidylinositol phospholipase C, delta: plcd4b (138621060), plcd1a (138623805), 138627052, 138628391, 138635135, 138635235; phosphatidylinositol phospholipase C, beta: 138629272, 138630099, 138630100, plcb3 (138631807), plcb2 (138636323); phosphatidylinositol phospholipase C, gamma-2: plcg2 (138630158); phosphatidylinositol phospholipase C, epsilon: plce1 (138617044); phosphatidylinositol phospholipase C, zeta: 138626466; phosphatidylinositol phospholipase C, eta: plch2b (138616483), plch1 (138629305), plch2a (138633735).
4) D-myo-Inositol 1,4,5-trisphosphate => 1D-myo-Inositol 1,3,4,5-tetrakisphosphate. ATP + D-myo-Inositol 1,4,5-trisphosphate <=> ADP + 1D-myo-Inositol 1,3,4,5-tetrakisphosphate (R03433, EC 2.7.1.127). Catalysed by 1D-myo-inositol-triphosphate 3-kinase: 138618602, itpkca (138622046), itpkcb (138625434), itpkb (138630198), itpka (138632523).

Inositol phosphate metabolism, Ins(1,3,4,5)P4 => Ins(1,3,4)P3 => myo-inositol (module M00131, complete in this genome):
1) 1D-myo-Inositol 1,3,4,5-tetrakisphosphate => 1D-myo-Inositol 1,3,4-trisphosphate. 1D-myo-Inositol 1,3,4,5-tetrakisphosphate + H2O <=> 1D-myo-Inositol 1,3,4-trisphosphate + Orthophosphate (R03430, EC 3.1.3.56). Catalysed by inositol polyphosphate 5-phosphatase INPP5A: inpp5a (138615964), inpp5l (138621602); inositol polyphosphate 5-phosphatase INPP5J/K: inpp5ja (138623189), 138629282, inpp5jb (138634560), inpp5kb (138635236).
2) 1D-myo-Inositol 1,3,4-trisphosphate => D-myo-Inositol 3,4-bisphosphate. 1D-myo-Inositol 1,3,4-trisphosphate + H2O <=> D-myo-Inositol 3,4-bisphosphate + Orthophosphate (R03427, EC 3.1.3.57). Catalysed by inositol polyphosphate 1-phosphatase: inpp1 (138627492).
3) D-myo-Inositol 3,4-bisphosphate => 1D-myo-Inositol 3-phosphate. D-myo-Inositol 3,4-bisphosphate + H2O <=> 1D-myo-Inositol 3-phosphate + Orthophosphate (R04372, EC 3.1.3.66). Catalysed by inositol polyphosphate-4-phosphatase: inpp4b (138615579), 138620781, inpp4aa (138626136).
4) 1D-myo-Inositol 3-phosphate => myo-Inositol. 1D-myo-Inositol 3-phosphate + H2O <=> myo-Inositol + Orthophosphate (R01187, EC 3.1.3.25). Catalysed by myo-inositol-1(or 4)-monophosphatase: 138633208, 138633210.

Inositol phosphate metabolism, Ins(1,3,4)P3 => phytate (module M00132, complete in this genome):
1) 1D-myo-Inositol 1,3,4-trisphosphate => 1D-myo-Inositol 1,3,4,6-tetrakisphosphate. ATP + 1D-myo-Inositol 1,3,4-trisphosphate <=> ADP + 1D-myo-Inositol 1,3,4,6-tetrakisphosphate (R03429, EC 2.7.1.159). Catalysed by inositol-1,3,4-trisphosphate 5/6-kinase / inositol-tetrakisphosphate 1-kinase: 138618544, itpk1b (138630484).
2) 1D-myo-Inositol 1,3,4,6-tetrakisphosphate => 1D-myo-Inositol 1,3,4,5,6-pentakisphosphate. ATP + 1D-myo-Inositol 1,3,4,6-tetrakisphosphate <=> ADP + 1D-myo-Inositol 1,3,4,5,6-pentakisphosphate (R03478, EC 2.7.1.140). Catalysed by inositol-polyphosphate multikinase: ipmkb (138637275).
3) 1D-myo-Inositol 1,3,4,5,6-pentakisphosphate => Phytic acid. Phytic acid + ADP <=> 1D-myo-Inositol 1,3,4,5,6-pentakisphosphate + ATP (R05202, EC 2.7.1.158). Catalysed by inositol-pentakisphosphate 2-kinase: ippk (138628335).

Further reactions:
  1-Phosphatidyl-D-myo-inositol => Inositol 1-phosphate. 1-Phosphatidyl-D-myo-inositol + H2O <=> Inositol 1-phosphate + 1,2-Diacyl-sn-glycerol (R03332, EC 3.1.4.11, 4.6.1.13). Catalysed by phosphatidylinositol phospholipase C, gamma-1: 138631715, plcg1; 1-phosphatidylinositol phosphodiesterase: 138618400; phosphatidylinositol phospholipase C, delta: plcd4b, plcd1a, 138627052, 138628391, 138635135, 138635235; phosphatidylinositol phospholipase C, beta: 138629272, 138630099, 138630100, plcb3, plcb2; phosphatidylinositol phospholipase C, gamma-2: plcg2; phosphatidylinositol phospholipase C, epsilon: plce1; phosphatidylinositol phospholipase C, zeta: 138626466; phosphatidylinositol phospholipase C, eta: plch2b, plch1, plch2a.
  Inositol 1-phosphate => myo-Inositol. Inositol 1-phosphate + H2O <=> myo-Inositol + Orthophosphate (R01185, EC 3.1.3.25). Catalysed by myo-inositol-1(or 4)-monophosphatase: 138633208, 138633210.
  3-Oxopropanoate => Acetyl-CoA. 3-Oxopropanoate + CoA + NAD+ <=> Acetyl-CoA + CO2 + NADH + H+ (R00705, EC 1.2.1.18, 1.2.1.27). Catalysed by malonate-semialdehyde dehydrogenase (acetylating) / methylmalonate-semialdehyde dehydrogenase: 138631316, aldh6a1 (138632751).
  3-Oxopropanoate => Acetyl-CoA. 3-Oxopropanoate + CoA + NADP+ <=> Acetyl-CoA + CO2 + NADPH + H+ (R00706, EC 1.2.1.18). Catalysed by malonate-semialdehyde dehydrogenase (acetylating) / methylmalonate-semialdehyde dehydrogenase: 138631316, aldh6a1.
  Glycerone phosphate => D-Glyceraldehyde 3-phosphate. D-Glyceraldehyde 3-phosphate <=> Glycerone phosphate (R01015, EC 5.3.1.1). Catalysed by triosephosphate isomerase (TIM): tpi1b (138619290), tpi1a (138627776).
  myo-Inositol => D-Glucuronate. myo-Inositol + Oxygen <=> D-Glucuronate + H2O (R01184, EC 1.13.99.1). Catalysed by inositol oxygenase: miox (138628224).
  myo-Inositol => 1-Phosphatidyl-D-myo-inositol. CDP-diacylglycerol + myo-Inositol <=> CMP + 1-Phosphatidyl-D-myo-inositol (R01802, EC 2.7.8.11). Catalysed by CDP-diacylglycerol--inositol 3-phosphatidyltransferase: cdipt (138636641).
  1-Phosphatidyl-D-myo-inositol => 1-Phosphatidyl-1D-myo-inositol 3-phosphate. ATP + 1-Phosphatidyl-D-myo-inositol <=> ADP + 1-Phosphatidyl-1D-myo-inositol 3-phosphate (R03362, EC 2.7.1.137, 2.7.1.154). Catalysed by phosphatidylinositol 3-kinase: pik3c3 (138615074); phosphatidylinositol-4-phosphate 3-kinase: pik3c2a (138619158), pik3c2g (138626465), pik3c2b (138630051).
  1-Phosphatidyl-1D-myo-inositol 3-phosphate => 1-Phosphatidyl-D-myo-inositol. 1-Phosphatidyl-1D-myo-inositol 3-phosphate + H2O <=> 1-Phosphatidyl-D-myo-inositol + Orthophosphate (R03363, EC 3.1.3.64, 3.1.3.67). Catalysed by myotubularin: mtm1 (138636609); phosphatidylinositol-3,4,5-trisphosphate 3-phosphatase and dual-specificity protein phosphatase PTEN: 138617632, ptenb (138636879).
  Phosphatidylinositol-3,4,5-trisphosphate => 1-Phosphatidyl-D-myo-inositol 4,5-bisphosphate. Phosphatidylinositol-3,4,5-trisphosphate + H2O <=> 1-Phosphatidyl-D-myo-inositol 4,5-bisphosphate + Orthophosphate (R04513, EC 3.1.3.67). Catalysed by phosphatidylinositol-3,4,5-trisphosphate 3-phosphatase and dual-specificity protein phosphatase PTEN: 138617632, ptenb.
  1-Phosphatidyl-D-myo-inositol 4,5-bisphosphate => 1-Phosphatidyl-1D-myo-inositol 4-phosphate. 1-Phosphatidyl-D-myo-inositol 4,5-bisphosphate + H2O <=> 1-Phosphatidyl-1D-myo-inositol 4-phosphate + Orthophosphate (R04404, EC 3.1.3.36). Catalysed by inositol polyphosphate 5-phosphatase INPP5B/F: ocrl (138618514), inpp5b (138623996); inositol polyphosphate 5-phosphatase INPP5E: inpp5e (138625526); synaptojanin: synj1 (138634194).
  1-Phosphatidyl-1D-myo-inositol 4-phosphate => 1-Phosphatidyl-1D-myo-inositol 3,4-bisphosphate. ATP + 1-Phosphatidyl-1D-myo-inositol 4-phosphate <=> ADP + 1-Phosphatidyl-1D-myo-inositol 3,4-bisphosphate (R05795, EC 2.7.1.154). Catalysed by phosphatidylinositol-4-phosphate 3-kinase: pik3c2a, pik3c2g, pik3c2b.
  1-Phosphatidyl-1D-myo-inositol 3,4-bisphosphate => 1-Phosphatidyl-1D-myo-inositol 3-phosphate. 1-Phosphatidyl-1D-myo-inositol 3,4-bisphosphate + H2O <=> 1-Phosphatidyl-1D-myo-inositol 3-phosphate + Orthophosphate (R07299, EC 3.1.3.66). Catalysed by inositol polyphosphate-4-phosphatase: inpp4b, 138620781, inpp4aa.
  1-Phosphatidyl-1D-myo-inositol 3-phosphate => 1-Phosphatidyl-1D-myo-inositol 3,5-bisphosphate. ATP + 1-Phosphatidyl-1D-myo-inositol 3-phosphate <=> ADP + 1-Phosphatidyl-1D-myo-inositol 3,5-bisphosphate (R05802, EC 2.7.1.150). Catalysed by 1-phosphatidylinositol-3-phosphate 5-kinase: 138634241.
  1-Phosphatidyl-1D-myo-inositol 3,5-bisphosphate => 1-Phosphatidyl-1D-myo-inositol 5-phosphate. 1-Phosphatidyl-1D-myo-inositol 3,5-bisphosphate + H2O <=> 1-Phosphatidyl-1D-myo-inositol 5-phosphate + Orthophosphate (R10928, EC 3.1.3.95). Catalysed by myotubularin: mtm1; myotubularin-related protein 1/2: mtmr1a (138636603), mtmr2 (138637074); myotubularin-related protein 3/4: mtmr4 (138622011), mtmr3 (138622653); myotubularin-related protein 6/7/8: mtmr7a (138619947), mtmr6 (138624942), 138629903; myotubularin-related protein 14: mtmr14 (138632873).
  1-Phosphatidyl-1D-myo-inositol 5-phosphate => 1-Phosphatidyl-D-myo-inositol 4,5-bisphosphate. ATP + 1-Phosphatidyl-1D-myo-inositol 5-phosphate <=> ADP + 1-Phosphatidyl-D-myo-inositol 4,5-bisphosphate (R05803, EC 2.7.1.149). Catalysed by 1-phosphatidylinositol-5-phosphate 4-kinase: pip4k2aa (138624957), 138630682, 138634672, pip4k2ca (138634772).
  1-Phosphatidyl-D-myo-inositol 4,5-bisphosphate => Phosphatidylinositol-3,4,5-trisphosphate. ATP + 1-Phosphatidyl-D-myo-inositol 4,5-bisphosphate <=> ADP + Phosphatidylinositol-3,4,5-trisphosphate (R04545, EC 2.7.1.153). Catalysed by phosphatidylinositol-4,5-bisphosphate 3-kinase catalytic subunit alpha/beta/delta: pik3cd (138615393), pik3cb (138619181), 138624477, 138629005, 138636727; phosphatidylinositol-4,5-bisphosphate 3-kinase catalytic subunit gamma: pik3cg (138621808), 138626597.
  Phosphatidylinositol-3,4,5-trisphosphate => 1-Phosphatidyl-1D-myo-inositol 3,4-bisphosphate. Phosphatidylinositol-3,4,5-trisphosphate + H2O <=> 1-Phosphatidyl-1D-myo-inositol 3,4-bisphosphate + Orthophosphate (R09827, EC 3.1.3.36, 3.1.3.86). Catalysed by inositol polyphosphate 5-phosphatase INPP5B/F: ocrl, inpp5b; phosphatidylinositol-3,4,5-trisphosphate 5-phosphatase 1: inpp5d (138624120); phosphatidylinositol-3,4,5-trisphosphate 5-phosphatase 2: inppl1b (138618543), inppl1a (138631804); inositol polyphosphate 5-phosphatase INPP5E: inpp5e; synaptojanin: synj1.
  1-Phosphatidyl-1D-myo-inositol 3,5-bisphosphate => 1-Phosphatidyl-1D-myo-inositol 3-phosphate. 1-Phosphatidyl-1D-myo-inositol 3,5-bisphosphate + H2O <=> 1-Phosphatidyl-1D-myo-inositol 3-phosphate + Orthophosphate (R12124, EC 3.1.3.-). Catalysed by phosphatidylinositol 3,5-bisphosphate 5-phosphatase: fig4a (138619754).
  1-Phosphatidyl-1D-myo-inositol 4-phosphate => 1-Phosphatidyl-D-myo-inositol. 1-Phosphatidyl-1D-myo-inositol 4-phosphate + H2O <=> 1-Phosphatidyl-D-myo-inositol + Orthophosphate (R11680, EC 3.1.3.-). Catalysed by phosphatidylinositol 4-phosphatase: sacm1lb (138631990), sacm1la (138634052); phosphatidylinositol 4-phosphatase: inpp5f (138616018).
  D-myo-Inositol 1,4,5-trisphosphate => 1D-myo-Inositol 1,4-bisphosphate. D-myo-Inositol 1,4,5-trisphosphate + H2O <=> 1D-myo-Inositol 1,4-bisphosphate + Orthophosphate (R03394, EC 3.1.3.56). Catalysed by inositol polyphosphate 5-phosphatase INPP5A: inpp5a, inpp5l; inositol polyphosphate 5-phosphatase INPP5J/K: inpp5ja, 138629282, inpp5jb, inpp5kb.
  1D-myo-Inositol 1,4-bisphosphate => myo-Inositol 4-phosphate. 1D-myo-Inositol 1,4-bisphosphate + H2O <=> myo-Inositol 4-phosphate + Orthophosphate (R03393, EC 3.1.3.57). Catalysed by inositol polyphosphate 1-phosphatase: inpp1.
  myo-Inositol 4-phosphate => myo-Inositol. myo-Inositol 4-phosphate + H2O <=> myo-Inositol + Orthophosphate (R01186, EC 3.1.3.25). Catalysed by myo-inositol-1(or 4)-monophosphatase: 138633208, 138633210.
  D-myo-Inositol 1,4,5-trisphosphate => 1D-myo-Inositol 1,4,5,6-tetrakisphosphate. ATP + D-myo-Inositol 1,4,5-trisphosphate <=> ADP + 1D-myo-Inositol 1,4,5,6-tetrakisphosphate (R05800, EC 2.7.1.151). Catalysed by inositol-polyphosphate multikinase: ipmkb.
  1D-myo-Inositol 1,4,5,6-tetrakisphosphate => 1D-myo-Inositol 1,3,4,5,6-pentakisphosphate. ATP + 1D-myo-Inositol 1,4,5,6-tetrakisphosphate <=> ADP + 1D-myo-Inositol 1,3,4,5,6-pentakisphosphate (R05801, EC 2.7.1.151). Catalysed by inositol-polyphosphate multikinase: ipmkb.
  1D-myo-Inositol 1,3,4,5-tetrakisphosphate => D-myo-Inositol 1,4,5-trisphosphate. 1D-myo-Inositol 1,3,4,5-tetrakisphosphate + H2O <=> D-myo-Inositol 1,4,5-trisphosphate + Orthophosphate (R03434, EC 3.1.3.62). Catalysed by multiple inositol-polyphosphate phosphatase / 2,3-bisphosphoglycerate 3-phosphatase: 138617629, 138617630, minpp1b (138636872).
  1D-myo-Inositol 1,3,4-trisphosphate => 1D-myo-Inositol 1,3,4,5-tetrakisphosphate. ATP + 1D-myo-Inositol 1,3,4-trisphosphate <=> ADP + 1D-myo-Inositol 1,3,4,5-tetrakisphosphate (R03428, EC 2.7.1.159). Catalysed by inositol-1,3,4-trisphosphate 5/6-kinase / inositol-tetrakisphosphate 1-kinase: 138618544, itpk1b.
  Phytic acid => 1-Diphosinositol pentakisphosphate. ATP + Phytic acid <=> ADP + 1-Diphosinositol pentakisphosphate (R05799, EC 2.7.4.24). Catalysed by inositol-hexakisphosphate/diphosphoinositol-pentakisphosphate 1-kinase: ppip5k1b (138619136), ppip5k1a (138631149).
  1-Diphosinositol pentakisphosphate => 1D-myo-Inositol 1,5-bis(diphosphate) 2,3,4,6-tetrakisphosphate. ATP + 1-Diphosinositol pentakisphosphate <=> ADP + 1D-myo-Inositol 1,5-bis(diphosphate) 2,3,4,6-tetrakisphosphate (R10548, EC 2.7.4.21). Catalysed by inositol-hexakisphosphate 5-kinase: ip6k2b (138626144), ip6k1 (138629128), 138629455.
  Phytic acid => 5-PP-InsP5. ATP + Phytic acid <=> ADP + 5-PP-InsP5 (R09087, EC 2.7.4.21). Catalysed by inositol-hexakisphosphate 5-kinase: ip6k2b, ip6k1, 138629455.
  5-PP-InsP5 => 1D-myo-Inositol 1,5-bis(diphosphate) 2,3,4,6-tetrakisphosphate. ATP + 5-PP-InsP5 <=> ADP + 1D-myo-Inositol 1,5-bis(diphosphate) 2,3,4,6-tetrakisphosphate (R08964, EC 2.7.4.24). Catalysed by inositol-hexakisphosphate/diphosphoinositol-pentakisphosphate 1-kinase: ppip5k1b, ppip5k1a.
  D-myo-Inositol 1,3-bisphosphate => Inositol 1-phosphate. D-myo-Inositol 1,3-bisphosphate + H2O <=> Inositol 1-phosphate + Orthophosphate (R03330, EC 3.1.3.64). Catalysed by myotubularin: mtm1.
  1D-myo-Inositol 3,4,5,6-tetrakisphosphate <=> 1D-myo-Inositol 1,3,4,5,6-pentakisphosphate. ATP + 1D-myo-Inositol 3,4,5,6-tetrakisphosphate <=> ADP + 1D-myo-Inositol 1,3,4,5,6-pentakisphosphate (R03479, EC 2.7.1.134). Catalysed by inositol-1,3,4-trisphosphate 5/6-kinase / inositol-tetrakisphosphate 1-kinase: 138618544, itpk1b.
  D-Glucose 6-phosphate <=> 1D-myo-Inositol 3-phosphate (R07324, EC 5.5.1.4). Catalysed by myo-inositol-1-phosphate synthase: 138627921.

Modules complete in this genome:
  Inositol phosphate metabolism, PI=> PIP2 => Ins(1,4,5)P3 => Ins(1,3,4,5)P4 (M00130)
  Inositol phosphate metabolism, Ins(1,3,4,5)P4 => Ins(1,3,4)P3 => myo-inositol (M00131)
  Inositol phosphate metabolism, Ins(1,3,4)P3 => phytate (M00132)
